One subsystem of Path2Models BMID000000141970, a genome-scale metabolic model of Cryptosporidium hominis TU502: 3 reactions and 2 genes.
The model assigns no subsystems; reactions are grouped by the KEGG pathway of their KEGG reaction, so a group may be only a fragment of its pathway. Arrows are two-way because the pipeline did not curate directions.

1. Acetyl-CoA:carbon-dioxide ligase (ADP-forming), EC 6.4.1.2
   H(+) + malonyl-CoA(5-) + ADP + phosphate <-> acetyl-CoA(4-) + ATP + bicarbonate  (intracellular)
   Genes: Chro.80425

2. Propionyladenylate:CoA propionyltransferase, EC 6.2.1.1, 6.2.1.17
   H(+) + AMP + propionyl-CoA(4-) <-> CoA + propanoyl-AMP(1-)  (intracellular)
   Genes: Chro.10418

3. ATP:propanoate adenylyltransferase, EC 2.8.3.1, 6.2.1.1, 6.2.1.17
   H(+) + ATP + propionate <-> diphosphate(3-) + propanoyl-AMP(1-)  (intracellular)
   Genes: Chro.10418

Subsystem: Propanoate metabolism